Trehalose biosynthesis in Zeaxanthinibacter enoshimensis

Class: Glycan biosynthesis. Proteins placed by automatic annotation (unreviewed entries).

Member: alpha,alpha-trehalose-phosphate synthase (UDP-forming) (EC 2.4.1.15). Genes: CLV82_2875 (A0A4R6TGP4)
  D-glucose 6-phosphate + UDP-alpha-D-glucose = alpha,alpha-trehalose 6-phosphate + UDP + H(+) [RHEA:18889]
